Vesicle trafficking > post-Golgi trafficking > target membrane fusion > membrane fusion complexes > R-type SNARE longin components > SEC22-group component
Elaeis guineensis, MapMan bin assignment (PLAZA 5.0)

Identifier: 22.3.5.1.5.3
Parent bin: Vesicle trafficking > post-Golgi trafficking > target membrane fusion > membrane fusion complexes > R-type SNARE longin components

Genes assigned to this bin (2):
- p5.00_sc00004_p0026
- p5.00_sc00080_p0101
